One subsystem of Path2Models BMID000000142164, a genome-scale metabolic model of Sphingomonas sp. MM-1: 7 reactions and 20 genes.
The model assigns no subsystems; reactions are grouped by the KEGG pathway of their KEGG reaction, so a group may be only a fragment of its pathway. Arrows are two-way because the pipeline did not curate directions.

- H2O + crotonoyl-CoA(4-) <-> (S)-3-hydroxybutanoyl-CoA(4-) in the intracellular. (S)-3-Hydroxybutanoyl-CoA hydro-lyase (EC 4.2.1.-, 4.2.1.116, 4.2.1.17, 4.2.1.55), encoded by G432_04805 or G432_09925 or G432_12775 or G432_12780.
- H(+) + NADH(2-) + acetoacetyl-CoA(4-) <-> (S)-3-hydroxybutanoyl-CoA(4-) + NAD(+) in the intracellular. (S)-3-Hydroxybutanoyl-CoA:NAD+ oxidoreductase (EC 1.1.1.157, 1.1.1.211, 1.1.1.35), encoded by G432_01020 or G432_10735 or G432_08900.
- CoA + 2-oxoadipate(2-) + NAD(+) <-> NADH(2-) + CO(2) + glutaryl-CoA(5-) in the intracellular. 2-oxoadipate dehydrogenase complex (EC 1.2.1.52, 1.2.4.2, 1.8.1.4, 2.3.1.61), encoded by G432_03955.
- CO(2) + crotonoyl-CoA(4-) + a reduced electron-transfer flavoprotein <-> Electron-transferring flavoprotein + glutaryl-CoA(5-) in the intracellular. Glutaryl-CoA:(acceptor) 2,3-oxidoreductase (decarboxylating) (EC 1.3.8.6, 1.3.99.7), encoded by G432_05450.
- CoA + acetoacetyl-CoA(4-) <-> 2 acetyl-CoA(4-) in the intracellular. Acetyl-CoA:acetyl-CoA C-acetyltransferase (EC 2.3.1.16, 2.3.1.9), encoded by G432_04820 or G432_04855 or G432_07385 or G432_11360 or G432_14485 or G432_16160 or G432_19925 or G432_20865.
- 2 H(+) + 2 hydrogen peroxide + 2 superoxide + Cinnavalininate <-> 2 3-hydroxyanthranilate + 4 dioxygen in the intracellular. R02670 (EC 1.11.1.21, 1.11.1.6), encoded by G432_11655 or G432_16920.
- dioxygen + L-tryptophan zwitterion <-> N-formyl-L-kynurenine zwitterion in the intracellular. L-tryptophan:oxygen 2,3-oxidoreductase (decyclizing) (EC 1.13.11.11, 1.13.11.52), encoded by G432_08325.

Genes: G432_01020, G432_10735, G432_08900, G432_04805, G432_09925, G432_12775, G432_12780, G432_04820, G432_04855, G432_07385, G432_11360, G432_14485, G432_16160, G432_19925, G432_20865, G432_05450, G432_11655, G432_16920, G432_03955, G432_08325

Subsystem: Tryptophan metabolism